One subsystem of AGORA2 Clostridium paraputrificum ERR1022469, a genome-scale metabolic model of Clostridium paraputrificum ERR1022469, version 2.01: 7 reactions and 26 genes.

1. 4-aminobutyrate transaminase, EC 2.6.1.19
   4-Aminobutanoate + 2-Oxoglutarate <-> L-glutamate + Succinic semialdehyde  (cytosol)
   Genes: ERR1022469.contigs.RAST.CDS.4298

2. Glutamine Synthetase, EC 6.3.1.2
   ATP + L-glutamate + Ammonium -> ADP + L-glutamine + H+ + phosphate  (cytosol)
   Genes: (ERR1022469.contigs.RAST.CDS.3298 or ERR1022469.contigs.RAST.CDS.3028) or (ERR1022469.contigs.RAST.CDS.4211 or ERR1022469.contigs.RAST.CDS.3833) or (ERR1022469.contigs.RAST.CDS.2617 or ERR1022469.contigs.RAST.CDS.3835)

3. glutaminase, EC 1.4.1.13, 1.4.7.1, 3.5.1.2, 3.5.1.38, 4.3.3.6, 6.3.4.2, 6.3.5.2, 6.3.5.4, 6.3.5.5
   L-glutamine + H2O -> L-glutamate + Ammonium  (cytosol)
   Genes: ERR1022469.contigs.RAST.CDS.714 or (ERR1022469.contigs.RAST.CDS.1654 or ERR1022469.contigs.RAST.CDS.5774)

4. glutamate dehydrogenase (NADP), EC 1.4.1.4
   L-glutamate + H2O + NADP+ <-> 2-Oxoglutarate + H+ + NADPH + Ammonium  (cytosol)
   Genes: ERR1022469.contigs.RAST.CDS.6228 or ERR1022469.contigs.RAST.CDS.6382

5. D-alanine transaminase, EC 2.6.1.21
   2-Oxoglutarate + D-alanine <-> D-Glutamate + Pyruvate  (cytosol)
   Genes: ERR1022469.contigs.RAST.CDS.5418

6. glutamate racemase, EC 5.1.1.3
   D-Glutamate <-> L-glutamate  (cytosol)
   Genes: ERR1022469.contigs.RAST.CDS.3029 or ERR1022469.contigs.RAST.CDS.3297

7. L-Glutamate:NADP+ oxidoreductase (transaminating), EC 1.4.1.13
   2 L-glutamate + NADP+ <-> 2-Oxoglutarate + L-glutamine + H+ + NADPH  (cytosol)
   Genes: (ERR1022469.contigs.RAST.CDS.3351 or ERR1022469.contigs.RAST.CDS.3244 or ERR1022469.contigs.RAST.CDS.1662 or ERR1022469.contigs.RAST.CDS.2620) and (ERR1022469.contigs.RAST.CDS.2619 or ERR1022469.contigs.RAST.CDS.78 or ERR1022469.contigs.RAST.CDS.1661 or ERR1022469.contigs.RAST.CDS.647 or ERR1022469.contigs.RAST.CDS.2560 or ERR1022469.contigs.RAST.CDS.273 or ERR1022469.contigs.RAST.CDS.99)

Genes: ERR1022469.contigs.RAST.CDS.4298, ERR1022469.contigs.RAST.CDS.5418, ERR1022469.contigs.RAST.CDS.3298, ERR1022469.contigs.RAST.CDS.3028, ERR1022469.contigs.RAST.CDS.4211, ERR1022469.contigs.RAST.CDS.3833, ERR1022469.contigs.RAST.CDS.2617, ERR1022469.contigs.RAST.CDS.3835, ERR1022469.contigs.RAST.CDS.6228, ERR1022469.contigs.RAST.CDS.6382, ERR1022469.contigs.RAST.CDS.714, ERR1022469.contigs.RAST.CDS.1654, ERR1022469.contigs.RAST.CDS.5774, ERR1022469.contigs.RAST.CDS.3351, ERR1022469.contigs.RAST.CDS.3244, ERR1022469.contigs.RAST.CDS.1662, ERR1022469.contigs.RAST.CDS.2620, ERR1022469.contigs.RAST.CDS.2619, ERR1022469.contigs.RAST.CDS.78, ERR1022469.contigs.RAST.CDS.1661, ERR1022469.contigs.RAST.CDS.647, ERR1022469.contigs.RAST.CDS.2560, ERR1022469.contigs.RAST.CDS.273, ERR1022469.contigs.RAST.CDS.99, ERR1022469.contigs.RAST.CDS.3029, ERR1022469.contigs.RAST.CDS.3297

Subsystem: Glutamate metabolism